Organism: Zoysia japonica ssp. nagirizaki
Source: MapMan bin assignment (PLAZA 5.0)

Genes assigned to this bin (1):
- Zjn_sc00016.1.g05770.1.sm.mkhc

MapMan bin: Carbohydrate metabolism > nucleotide sugar biosynthesis > GDP-D-mannose biosynthesis > GDP-D-mannose pyrophosphohydrolase (NUDT9)
Identifier: 3.13.1.3
Parent bin: Carbohydrate metabolism > nucleotide sugar biosynthesis > GDP-D-mannose biosynthesis
